Organism: Oenococcus kitaharae DSM 17330. Proteins placed by automatic annotation (unreviewed entries).

Member: dTDP-4-dehydrorhamnose 3,5-epimerase (EC 5.1.3.13). Genes: OKIT_1851 (G9WHC9)
  dTDP-4-dehydro-6-deoxy-alpha-D-glucose = dTDP-4-dehydro-beta-L-rhamnose [RHEA:16969]
Other members. Genes: OKIT_1845 (G9WGT8)

Pathway: dTDP-L-rhamnose biosynthesis (carbohydrate biosynthesis) in Oenococcus kitaharae DSM 17330.
